A KEGG organism pathway
Organism: Eupeodes corollae (Eukaryotes > Animals > Insects > Diptera)
Genes are placed on KEGG's reference pathway by orthology. The organism may not use every step.

Reactions:
Sulfate <=> Adenylyl sulfate. ATP + Sulfate <=> Diphosphate + Adenylyl sulfate (R00529, EC 2.7.7.4). Catalysed by 3'-phosphoadenosine 5'-phosphosulfate synthase: Papss (129946117).
Adenylyl sulfate => 3'-Phosphoadenylyl sulfate. ATP + Adenylyl sulfate <=> ADP + 3'-Phosphoadenylyl sulfate (R00509, EC 2.7.1.25). Catalysed by 3'-phosphoadenosine 5'-phosphosulfate synthase: Papss.
3'-Phosphoadenylyl sulfate => Adenylyl sulfate. 3'-Phosphoadenylyl sulfate + H2O <=> Adenylyl sulfate + Orthophosphate (R00508, EC 3.1.3.7). Catalysed by 3'(2'), 5'-bisphosphate nucleotidase: 129938726; Golgi-resident PAP phosphatase: 129945360.
Sulfite => Sulfate. Sulfite + Oxygen + H2O <=> Sulfate + Hydrogen peroxide (R00533, EC 1.8.3.1). Catalysed by sulfite oxidase: shop (129941147).
Hydrogen sulfide => S-Sulfanylglutathione. Hydrogen sulfide + Glutathione + Quinone <=> S-Sulfanylglutathione + Hydroquinone (R11929, EC 1.8.5.8). Catalysed by eukaryotic sulfide quinone oxidoreductase: Sqor (129946931).
S-Sulfanylglutathione => Sulfite. S-Sulfanylglutathione + Oxygen + H2O <=> Glutathione + Sulfite (R08678, EC 1.13.11.18). Catalysed by sulfur dioxygenase: 129949628.
Methanethiol => Hydrogen sulfide. Methanethiol + Oxygen + H2O <=> Hydrogen sulfide + Formaldehyde + Hydrogen peroxide (R01851, EC 1.8.3.4). Catalysed by methanethiol oxidase: 129941999.

Name of this pathway: Sulfur metabolism - Eupeodes corollae
KEGG pathway ecoe00920
Class: Metabolism > Energy metabolism
